Clusters of the STRING functional association network
Organism: Cellulophaga baltica 18
Each line gives the genes, then the name.

AIZ41335.1, AIZ43698.1, AIZ41336.1, AIZ41337.1, AIZ41338.1 -> Mixed, incl. ANK repeat, and ABC-type vitamin B12 transporter activity
AIZ40157.1, AIZ40182.1, AIZ40188.1, AIZ40602.1, AIZ40603.1, AIZ40647.1, AIZ40648.1, AIZ40649.1, AIZ40650.1, AIZ40651.1, AIZ40652.1, AIZ40653.1, AIZ40654.1, AIZ40655.1, AIZ40656.1, AIZ40852.1, AIZ42009.1, AIZ42010.1, AIZ42014.1, AIZ42015.1, AIZ42680.1, AIZ43793.1, AIZ42727.1, AIZ42728.1, AIZ42729.1, tilS, AIZ42732.1, AIZ42733.1, AIZ42735.1, AIZ42736.1, AIZ42737.1, AIZ42738.1, AIZ42739.1, AIZ42758.1, AIZ43375.1, AIZ43376.1, AIZ43377.1, AIZ43378.1, AIZ43506.1, AIZ43857.1, AIZ43530.1, AIZ43531.1, AIZ43532.1 -> Mostly uncharacterized, incl. Antibiotic metabolic process, and Protein of unknown function DUF4331
AIZ40157.1, AIZ40182.1, AIZ40188.1, AIZ40602.1, AIZ40603.1, AIZ40647.1, AIZ40648.1, AIZ40649.1, AIZ40650.1, AIZ40651.1, AIZ40652.1, AIZ40653.1, AIZ40654.1, AIZ40655.1, AIZ40656.1, AIZ40852.1, AIZ42009.1, AIZ42010.1, AIZ42014.1, AIZ42015.1, AIZ42735.1, AIZ42736.1, AIZ42737.1, AIZ42738.1, AIZ42739.1, AIZ43375.1, AIZ43376.1, AIZ43377.1, AIZ43378.1, AIZ43506.1, AIZ43857.1, AIZ43530.1, AIZ43531.1, AIZ43532.1 -> Mostly uncharacterized, incl. Antibiotic metabolic process, and Protein of unknown function DUF4331
AIZ40157.1, AIZ40188.1, AIZ40602.1, AIZ40603.1, AIZ40647.1, AIZ40648.1, AIZ40649.1, AIZ40650.1, AIZ40651.1, AIZ40652.1, AIZ40653.1, AIZ40654.1, AIZ40655.1, AIZ40656.1, AIZ42009.1, AIZ42010.1, AIZ42014.1, AIZ42015.1, AIZ43506.1, AIZ43857.1, AIZ43530.1, AIZ43531.1, AIZ43532.1 -> Mostly uncharacterized, incl. Beta-lactamase, class-A, and Anion transmembrane transporter activity
AIZ40157.1, AIZ40188.1, AIZ40602.1, AIZ40603.1, AIZ40653.1, AIZ42009.1, AIZ42010.1, AIZ42014.1, AIZ42015.1, AIZ43506.1, AIZ43857.1, AIZ43530.1, AIZ43531.1, AIZ43532.1 -> Mixed, incl. Beta-lactamase, class-A, and Anion transmembrane transporter activity
AIZ40157.1, AIZ40188.1, AIZ40602.1, AIZ40603.1, AIZ43857.1, AIZ43530.1, AIZ43531.1, AIZ43532.1 -> Mixed, incl. Transcription elongation factor GreA/GreB family, and STAS domain
AIZ40653.1, AIZ42009.1, AIZ42010.1, AIZ42014.1, AIZ42015.1, AIZ43506.1 -> Mixed, incl. Beta-lactamase, class-A, and Nucleobase-containing compound transmembrane transporter activity
AIZ40648.1, AIZ40649.1, AIZ40650.1, AIZ40651.1, AIZ40652.1 -> Mixed, incl. Type 1 protein exporter, and Nitrogen regulatory protein PII/ATP phosphoribosyltransferase, C-terminal
AIZ40182.1, AIZ40852.1, AIZ42735.1, AIZ42736.1, AIZ42737.1, AIZ42738.1, AIZ42739.1, AIZ43375.1, AIZ43376.1, AIZ43377.1, AIZ43378.1 -> Mixed, incl. Protein of unknown function DUF4331, and Penicillin amidase
AIZ40182.1, AIZ43375.1, AIZ43376.1, AIZ43377.1, AIZ43378.1 -> Protein of unknown function DUF4331, and Tetratricopeptide repeat
AIZ42735.1, AIZ42736.1, AIZ42737.1, AIZ42738.1, AIZ42739.1 -> Mixed, incl. Penicillin amidase, and Domain of unknown function (DUF4249)
clpX, clpP, clpP-2, lon, AIZ43744.1 -> ATP-dependent peptidase activity, and Clp ATPase, C-terminal
AIZ42727.1, AIZ42729.1, tilS, AIZ42732.1, AIZ42733.1 -> Mixed, incl. Flavoprotein-like superfamily, and Thioredoxin-like
AIZ42636.1, AIZ42958.1, AIZ43813.1, AIZ43156.1, mscL-2, AIZ43158.1, AIZ43159.1, AIZ43160.1, AIZ43162.1, AIZ43163.1, AIZ43164.1, AIZ43165.1, AIZ43463.1, AIZ43464.1, AIZ43465.1, AIZ43466.1, AIZ43467.1, AIZ43468.1, AIZ43469.1, AIZ43470.1, AIZ43471.1 -> Mixed, incl. Imelysin, and DNA topoisomerase, type IIA-like domain superfamily
AIZ42636.1, AIZ42958.1, AIZ43813.1, AIZ43463.1, AIZ43464.1, AIZ43465.1, AIZ43466.1, AIZ43467.1, AIZ43468.1, AIZ43469.1, AIZ43470.1, AIZ43471.1 -> Mixed, incl. Imelysin, and DoxX-like family
AIZ43463.1, AIZ43464.1, AIZ43465.1, AIZ43466.1, AIZ43467.1, AIZ43468.1, AIZ43469.1 -> Mixed, incl. Imelysin, and Protein carboxylation
AIZ43156.1, mscL-2, AIZ43158.1, AIZ43159.1, AIZ43160.1 -> DNA topoisomerase, type IIA-like domain superfamily, and Large-conductance mechanosensitive channel
AIZ40606.1, AIZ41239.1, AIZ43689.1, AIZ41242.1, AIZ43690.1, AIZ41243.1, AIZ41246.1, AIZ41248.1, AIZ41249.1, AIZ41250.1, AIZ41251.1, AIZ41252.1, AIZ41253.1, AIZ41254.1, AIZ41255.1, AIZ41256.1, AIZ41257.1, AIZ41258.1, AIZ43691.1, AIZ41259.1, AIZ41260.1, AIZ41261.1, AIZ43700.1, AIZ41412.1, AIZ41487.1, AIZ41488.1, AIZ42627.1, AIZ42628.1, AIZ43783.1, AIZ42668.1, AIZ42694.1, AIZ43228.1, AIZ43229.1, AIZ43231.1, AIZ43553.1, AIZ43554.1, AIZ43556.1, AIZ43557.1, AIZ43860.1, AIZ43558.1, AIZ43559.1, AIZ43561.1 -> Mostly uncharacterized, incl. Ferritin-like, and Mechanosensitive ion channel MscS, transmembrane-2
AIZ40606.1, AIZ41239.1, AIZ43689.1, AIZ41242.1, AIZ43690.1, AIZ41243.1, AIZ41246.1, AIZ41248.1, AIZ41249.1, AIZ41250.1, AIZ41251.1, AIZ41252.1, AIZ41253.1, AIZ41254.1, AIZ41256.1, AIZ41257.1, AIZ41258.1, AIZ43691.1, AIZ41259.1, AIZ41260.1, AIZ41261.1, AIZ43700.1, AIZ41487.1, AIZ41488.1, AIZ42668.1, AIZ42694.1, AIZ43553.1, AIZ43554.1, AIZ43556.1, AIZ43557.1, AIZ43860.1, AIZ43558.1, AIZ43559.1, AIZ43561.1 -> Mostly uncharacterized, incl. Domain of unknown function DUF2383, and Mechanosensitive ion channel MscS, transmembrane-2
AIZ40606.1, AIZ41239.1, AIZ43689.1, AIZ41242.1, AIZ43690.1, AIZ41243.1, AIZ41246.1, AIZ41248.1, AIZ41249.1, AIZ41250.1, AIZ41251.1, AIZ41253.1, AIZ41254.1, AIZ41256.1, AIZ41257.1, AIZ41258.1, AIZ43691.1, AIZ41259.1, AIZ41260.1, AIZ41261.1, AIZ43700.1, AIZ42668.1, AIZ42694.1 -> Mostly uncharacterized, incl. Domain of unknown function DUF2383, and Virulence factor BrkB
AIZ41239.1, AIZ43689.1, AIZ41242.1, AIZ43690.1, AIZ41243.1, AIZ41246.1, AIZ41248.1, AIZ41249.1, AIZ41250.1, AIZ41251.1, AIZ41253.1, AIZ41254.1, AIZ41256.1, AIZ41257.1, AIZ41258.1, AIZ43700.1, AIZ42668.1, AIZ42694.1 -> Mostly uncharacterized, incl. Domain of unknown function DUF2383, and Regulation of protein targeting
AIZ41246.1, AIZ41248.1, AIZ41249.1, AIZ41250.1, AIZ41253.1, AIZ41254.1 -> Mixed, incl. Domain of unknown function DUF2383, and Mechanosensitive ion channel MscS, transmembrane-2
AIZ41239.1, AIZ43689.1, AIZ41256.1, AIZ41257.1, AIZ41258.1, AIZ42694.1 -> Mixed, incl. Domain of unknown function DUF2383, and GH3 family
AIZ40606.1, AIZ43691.1, AIZ41259.1, AIZ41260.1, AIZ41261.1 -> Mixed, incl. Virulence factor BrkB, and AI-2E family transporter
AIZ41252.1, AIZ41487.1, AIZ41488.1, AIZ43553.1, AIZ43554.1, AIZ43556.1, AIZ43557.1, AIZ43860.1, AIZ43558.1, AIZ43559.1, AIZ43561.1 -> Mostly uncharacterized, incl. Conserved TM helix, and Phospholipid binding
AIZ43553.1, AIZ43554.1, AIZ43556.1, AIZ43557.1, AIZ43860.1, AIZ43558.1 -> Mixed, incl. Ribosome hibernation promotion factor-like, and Heparinase II/III-like
AIZ41252.1, AIZ41487.1, AIZ41488.1, AIZ43559.1, AIZ43561.1 -> Mixed, incl. Conserved TM helix, and Phospholipid binding
AIZ41255.1, AIZ41412.1, AIZ42627.1, AIZ42628.1, AIZ43783.1 -> Mixed, incl. DoxX-like family, and Ferritin-like
AIZ40145.1, AIZ40146.1, AIZ40360.1, AIZ40424.1, AIZ40425.1, rnhB, AIZ40427.1, AIZ40428.1, AIZ40703.1, AIZ40856.1, AIZ40857.1, rsmI, AIZ40859.1, mscL, AIZ42265.1, AIZ42266.1 -> Mostly uncharacterized, incl. rRNA processing, and M61 glycyl aminopeptidase
AIZ40856.1, AIZ40857.1, rsmI, AIZ40859.1, mscL -> Mixed, incl. rRNA small subunit methyltransferase I, and Large-conductance mechanosensitive channel
AIZ40424.1, AIZ40425.1, rnhB, AIZ40427.1, AIZ40428.1, AIZ40703.1 -> Mixed, incl. M61 glycyl aminopeptidase, and RNA-DNA hybrid ribonuclease activity
AIZ40768.1, AIZ40769.1, AIZ40770.1, AIZ41157.1, AIZ41158.1, AIZ42397.1, AIZ42398.1, AIZ42399.1, AIZ42512.1, AIZ42513.1, AIZ43501.1, AIZ43502.1, AIZ43503.1, crcB, AIZ43505.1, AIZ43854.1, AIZ43507.1, AIZ43508.1 -> Mixed, incl. Ammonia transport, and Nitrogen regulatory protein PII
AIZ40768.1, AIZ40769.1, AIZ40770.1, AIZ41157.1, AIZ41158.1, AIZ42397.1, AIZ42398.1, AIZ42399.1, AIZ42512.1, AIZ42513.1 -> Mixed, incl. EamA domain, and Thioredoxin
AIZ40768.1, AIZ40769.1, AIZ40770.1, AIZ42512.1, AIZ42513.1 -> ArsC family, and EamA domain
AIZ43501.1, AIZ43502.1, AIZ43503.1, crcB, AIZ43505.1, AIZ43854.1, AIZ43507.1, AIZ43508.1 -> Mixed, incl. Ammonia transport, and Nitrogen regulatory protein PII
AIZ40664.1, gmd, fcl, AIZ40708.1, AIZ40709.1, AIZ40710.1, AIZ40711.1, AIZ40712.1, AIZ40713.1, AIZ40714.1, AIZ40715.1, AIZ40716.1, AIZ40717.1, AIZ40718.1, AIZ43650.1, AIZ40719.1, AIZ41030.1, AIZ41068.1, AIZ41069.1, AIZ41070.1, AIZ41071.1, AIZ41072.1, AIZ41073.1, AIZ41074.1, AIZ41075.1, AIZ41076.1, AIZ41077.1, AIZ41078.1, AIZ41079.1, AIZ41080.1, AIZ41081.1, AIZ41082.1, AIZ41083.1, AIZ41084.1, AIZ41085.1, AIZ41414.1, AIZ42288.1, AIZ42289.1, AIZ42291.1, AIZ42292.1, AIZ42293.1, AIZ42294.1, AIZ42295.1, AIZ42296.1, AIZ42297.1, AIZ42298.1, AIZ43756.1, AIZ42299.1, AIZ42300.1, AIZ42301.1, AIZ42302.1, AIZ42303.1, AIZ42304.1, AIZ42305.1, AIZ43757.1, AIZ42306.1, AIZ42712.1, AIZ43204.1 -> Mixed, incl. O-Antigen nucleotide sugar biosynthesis, and Polysaccharide biosynthetic process
AIZ40664.1, AIZ40719.1, AIZ41030.1, AIZ41068.1, AIZ41069.1, AIZ41070.1, AIZ41071.1, AIZ41072.1, AIZ41073.1, AIZ41074.1, AIZ41075.1, AIZ41076.1, AIZ41077.1, AIZ41078.1, AIZ41079.1, AIZ41080.1, AIZ41081.1, AIZ41082.1, AIZ41083.1, AIZ41084.1, AIZ41085.1, AIZ41414.1, AIZ42288.1, AIZ42289.1, AIZ42291.1, AIZ42292.1, AIZ42293.1, AIZ42294.1, AIZ42295.1, AIZ42296.1, AIZ42297.1, AIZ42298.1, AIZ42299.1, AIZ42300.1, AIZ42301.1, AIZ42302.1, AIZ42303.1, AIZ42304.1, AIZ42305.1, AIZ43757.1, AIZ42306.1, AIZ42712.1, AIZ43204.1 -> Mixed, incl. O-Antigen nucleotide sugar biosynthesis, and Polysaccharide biosynthetic process
AIZ40719.1, AIZ42288.1, AIZ42289.1, AIZ42291.1, AIZ42292.1, AIZ42293.1, AIZ42294.1, AIZ42295.1, AIZ42296.1, AIZ42297.1, AIZ42298.1, AIZ42299.1, AIZ42300.1, AIZ42301.1, AIZ42302.1, AIZ42303.1, AIZ42304.1, AIZ42305.1, AIZ43757.1, AIZ42306.1 -> Mixed, incl. O-Antigen nucleotide sugar biosynthesis, and CoA-binding domain
AIZ40719.1, AIZ42288.1, AIZ42289.1, AIZ42291.1, AIZ42292.1, AIZ42293.1, AIZ42294.1, AIZ42295.1, AIZ42296.1, AIZ42297.1, AIZ42298.1, AIZ42304.1, AIZ42305.1, AIZ43757.1, AIZ42306.1 -> Mixed, incl. CoA-binding domain, and O-Antigen nucleotide sugar biosynthesis
AIZ42291.1, AIZ42292.1, AIZ42293.1, AIZ42294.1, AIZ42295.1, AIZ42296.1 -> Mixed, incl. dTDP-4-dehydrorhamnose 3,5-epimerase, and Polysaccharide biosynthesis protein, CapD-like domain
